Organism: Zostera marina
Source: MapMan bin assignment (PLAZA 5.0)

Genes assigned to this bin (2):
- Zosma01g20620
- Zosma02g25700

MapMan bin: Cell wall organisation > pectin > rhamnogalacturonan I > modification and degradation > rhamnogalacturonan-I O-acetyltransferase (TBL)
Identifier: 21.3.2.2.2
Parent bin: Cell wall organisation > pectin > rhamnogalacturonan I > modification and degradation
